Nicotinate and nicotinamide metabolism in Geovibrio thiophilus
Subsystem of Geovibrio_thiophilus_DSM_11263 (FreilichLab/Supplementary_methanogenesis), a genome-scale metabolic model of Geovibrio thiophilus. It holds 16 reactions and 17 genes.
The model file names no subsystems; reactions are grouped by the subsystem or pathway that their identifiers have in BiGG, VMH, KEGG or MetaCyc, so a group may be only a fragment of its pathway.

1. L aspartate oxygen oxidoreductase (rxn00338_c0), EC 1.4.3.16
   O2 + L-Aspartate → H+ + Iminoaspartate + H2O2  (cytosol_0)
   Genes: fig_6666666_908551_peg_1992

2. glycerone phosphate iminosuccinate alkyltransferase cyclizing (rxn02988_c0), EC 2.5.1.72
   Glycerone-phosphate + Iminoaspartate → H+ + Phosphate + 2 H2O + Quinolinate  (cytosol_0)
   Genes: fig_6666666_908551_peg_1950

3. Nicotinate nucleotide pyrophosphate phosphoribosyltransferase carboxylating (rxn02402_c0), EC 2.4.2.19
   2 H+ + Quinolinate + PRPP → PPi + CO2 + Nicotinate ribonucleotide  (cytosol_0)
   Genes: fig_6666666_908551_peg_1292 or fig_6666666_908551_peg_1473

4. Nicotinate D ribonucleotide diphosphate phosphoribosyltransferase (rxn01265_c0), EC 2.4.2.11
   PPi + Nicotinate ribonucleotide ⇌ H+ + Niacin + PRPP  (cytosol_0)
   Genes: fig_6666666_908551_peg_2247

5. Nicotinate D-ribonucleoside:orthophosphate ribosyltransferase (rxn01647_c0), EC 2.4.2.1
   Phosphate + Nicotinate D-ribonucleoside ⇌ Ribose 1-phosphate + Niacin  (cytosol_0)
   Genes: fig_6666666_908551_peg_2461

6. N-Ribosylnicotinamide:orthophosphate ribosyltransferase (rxn01646_c0), EC 2.4.2.1
   Phosphate + N-Ribosylnicotinamide ⇌ Nicotinamide + Ribose 1-phosphate  (cytosol_0)
   Genes: fig_6666666_908551_peg_2461

7. Nicotinamide amidohydrolase (rxn00938_c0), EC 3.5.1.19, 3.5.1.4
   Nicotinamide + H2O → NH3 + Niacin  (cytosol_0)
   Genes: fig_6666666_908551_peg_2248

8. Nicotinate D-ribonucleotide phosphohydrolase (rxn02400_c0), EC 3.1.3.5
   H2O + Nicotinate ribonucleotide → H+ + Phosphate + Nicotinate D-ribonucleoside  (cytosol_0)
   Genes: fig_6666666_908551_peg_1625 or fig_6666666_908551_peg_1436

9. ATP:nicotinamide-nucleotide adenylyltransferase (rxn02155_c0), EC 2.7.7.1, 2.7.7.18
   ATP + Nicotinate ribonucleotide ⇌ Deamido-NAD + PPi  (cytosol_0)
   Genes: fig_6666666_908551_peg_1910 or fig_6666666_908551_peg_2796 or fig_6666666_908551_peg_2586

10. deamido NAD plus ammonia ligase AMP forming (rxn00138_c0), EC 6.3.1.5, 6.3.5.1
   NH3 + Deamido-NAD + ATP → AMP + NAD + PPi  (cytosol_0)
   Genes: fig_6666666_908551_peg_2670

11. Deamido-NAD+:L-glutamine amido-ligase (AMP-forming) (rxn00190_c0), EC 6.3.5.1
   H2O + Deamido-NAD + ATP + L-Glutamine → AMP + NAD + L-Glutamate + PPi  (cytosol_0)
   Genes: fig_6666666_908551_peg_2671

12. ATP:NAD+ 2'-phosphotransferase (rxn00077_c0), EC 2.7.1.23
   NAD + ATP ⇌ ADP + NADP  (cytosol_0)
   Genes: fig_6666666_908551_peg_1929

13. 2,6-dihydroxypseudooxynicotinehydrolase (rxn07346_c0), EC 3.7.1.-, 3.7.1.19
   H2O + 2,6-Dihydroxypseudooxynicotine ⇌ H+ + 4-Methylaminobutyrate + 2,6-Dihydroxypyridine  (cytosol_0)
   Genes: fig_6666666_908551_peg_1765

14. Nicotinamide ribonucleotide phosphohydrolase (rxn01670_c0), EC 3.1.3.5
   Nicotinamide ribonucleotide + H2O → H+ + Phosphate + N-Ribosylnicotinamide  (cytosol_0)
   Genes: fig_6666666_908551_peg_1625 or fig_6666666_908551_peg_1436

15. ATP:N-ribosylnicotinamide 5'-phosphotransferase (rxn01671_c0), EC 2.7.1.22
   ATP + N-Ribosylnicotinamide ⇌ Nicotinamide ribonucleotide + ADP  (cytosol_0)
   Genes: fig_6666666_908551_peg_155

16. ATP:nicotinamide-nucleotide adenylyltransferase (rxn00105_c0), EC 2.7.7.1, 2.7.7.18
   Nicotinamide ribonucleotide + ATP ⇌ NAD + PPi  (cytosol_0)
   Genes: fig_6666666_908551_peg_1910 or fig_6666666_908551_peg_2796 or fig_6666666_908551_peg_2586

Genes: fig_6666666_908551_peg_2247, fig_6666666_908551_peg_1992, fig_6666666_908551_peg_2670, fig_6666666_908551_peg_2461, fig_6666666_908551_peg_1625, fig_6666666_908551_peg_1436, fig_6666666_908551_peg_1292, fig_6666666_908551_peg_1473, fig_6666666_908551_peg_2671, fig_6666666_908551_peg_1929, fig_6666666_908551_peg_1765, fig_6666666_908551_peg_1950, fig_6666666_908551_peg_155, fig_6666666_908551_peg_1910, fig_6666666_908551_peg_2796, fig_6666666_908551_peg_2586, fig_6666666_908551_peg_2248